# Solute transport > primary active transport > P-type ATPase superfamily > P4 family > phospholipid flippase complex > ALIS regulatory component

Organism: Arabidopsis thaliana
Source: MapMan bin assignment (Mercator4 X4, Ensembl Plants 39)

Genes assigned to this bin (4):
- ALIS1 (ALA-interacting subunit 1)
- ALIS5 (ALA-interacting subunit 5)
- AT1G16360 (LEM3 (ligand-effect modulator 3) family protein / CDC50 family protein)
- AT5G46150 (LEM3 (ligand-effect modulator 3) family protein / CDC50 family protein)

Identifier: 24.1.2.4.1.2
Parent bin: Solute transport > primary active transport > P-type ATPase superfamily > P4 family > phospholipid flippase complex
